Cell cycle organisation > mitosis and meiosis > meiotic recombination > meiotic crossover > class II interference-insensitive crossover pathway > Holliday junction resolvase (GEN1)
Oryza sativa ssp. indica, MapMan bin assignment (PLAZA 5.0)

Identifier: 13.3.5.5.2.3
Parent bin: Cell cycle organisation > mitosis and meiosis > meiotic recombination > meiotic crossover > class II interference-insensitive crossover pathway

Genes assigned to this bin (1):
- OsR498G0917816500.01
